MapMan bin: Photosynthesis > photophosphorylation > cyclic electron flow > PGR5-PGRL1 complex > component PGR5
Species: Setaria italica
Database: MapMan bin assignment (PLAZA 5.0)
Identifier: 1.1.6.1.1
Parent bin: Photosynthesis > photophosphorylation > cyclic electron flow > PGR5-PGRL1 complex

Genes assigned to this bin (1):
- Seita.6G255100
